A KEGG organism pathway
Organism: Legionella cardiaca (Prokaryotes > Bacteria > other Gammaproteobacteria > Legionella)
The steps and any description are KEGG's general ones. This genome's genes are matched to them by orthology.
Only part of this genome's gene assignments is listed here.

Reaction sequence 1
1) Acetyl-[acyl-carrier protein] + Malonyl-[acyl-carrier protein] => Acetoacetyl-[acp]. Acetyl-[acyl-carrier protein] + Malonyl-[acyl-carrier protein] <=> Acetoacetyl-[acp] + CO2 + Acyl-carrier protein (R04355, EC 2.3.1.179, 2.3.1.41). Catalysed by 3-oxoacyl-[acyl-carrier-protein] synthase I: PXX05_11875, PXX05_11880; 3-oxoacyl-[acyl-carrier-protein] synthase II: fabF (PXX05_05370), PXX05_12735.
2) Acetoacetyl-[acp] <=> (3R)-3-Hydroxybutanoyl-[acyl-carrier protein]. (3R)-3-Hydroxybutanoyl-[acyl-carrier protein] + NADP+ <=> Acetoacetyl-[acp] + NADPH + H+ (R04533, EC 1.1.1.100). Catalysed by 3-oxoacyl-[acyl-carrier protein] reductase: fabG (PXX05_05360).
3) (3R)-3-Hydroxybutanoyl-[acyl-carrier protein] <=> But-2-enoyl-[acyl-carrier protein]. (3R)-3-Hydroxybutanoyl-[acyl-carrier protein] <=> But-2-enoyl-[acyl-carrier protein] + H2O (R04428, EC 4.2.1.59). Catalysed by 3-hydroxyacyl-[acyl-carrier-protein] dehydratase: fabZ (PXX05_01330).
4) But-2-enoyl-[acyl-carrier protein] <=> Butyryl-[acp]. Butyryl-[acp] + NAD+ <=> But-2-enoyl-[acyl-carrier protein] + NADH + H+ (R04429, EC 1.3.1.9). Catalysed by enoyl-[acyl-carrier protein] reductase I: fabI (PXX05_00835), PXX05_10355. Alternatively: Butyryl-[acp] + NADP+ <=> But-2-enoyl-[acyl-carrier protein] + NADPH + H+ (R04430, EC 1.3.1.10). Catalysed by enoyl-[acyl-carrier protein] reductase I: fabI, PXX05_10355.
5) Butyryl-[acp] + Malonyl-[acyl-carrier protein] => 3-Oxohexanoyl-[acp]. Butyryl-[acp] + Malonyl-[acyl-carrier protein] <=> 3-Oxohexanoyl-[acp] + CO2 + Acyl-carrier protein (R04952, EC 2.3.1.179, 2.3.1.41). Catalysed by 3-oxoacyl-[acyl-carrier-protein] synthase I: PXX05_11875, PXX05_11880; 3-oxoacyl-[acyl-carrier-protein] synthase II: fabF, PXX05_12735.
6) 3-Oxohexanoyl-[acp] <=> (3R)-3-Hydroxyhexanoyl-[acyl-carrier protein]. (3R)-3-Hydroxyhexanoyl-[acyl-carrier protein] + NADP+ <=> 3-Oxohexanoyl-[acp] + NADPH + H+ (R04953, EC 1.1.1.100). Catalysed by 3-oxoacyl-[acyl-carrier protein] reductase: fabG.
7) (3R)-3-Hydroxyhexanoyl-[acyl-carrier protein] <=> trans-Hex-2-enoyl-[acp]. (3R)-3-Hydroxyhexanoyl-[acyl-carrier protein] <=> trans-Hex-2-enoyl-[acp] + H2O (R04954, EC 4.2.1.59). Catalysed by 3-hydroxyacyl-[acyl-carrier-protein] dehydratase: fabZ.
8) trans-Hex-2-enoyl-[acp] <=> Hexanoyl-[acp]. Hexanoyl-[acp] + NAD+ <=> trans-Hex-2-enoyl-[acp] + NADH + H+ (R04955, EC 1.3.1.9). Catalysed by enoyl-[acyl-carrier protein] reductase I: fabI, PXX05_10355. Alternatively: Hexanoyl-[acp] + NADP+ <=> trans-Hex-2-enoyl-[acp] + NADPH + H+ (R04956, EC 1.3.1.10). Catalysed by enoyl-[acyl-carrier protein] reductase I: fabI, PXX05_10355.
9) Hexanoyl-[acp] + Malonyl-[acyl-carrier protein] => 3-Oxooctanoyl-[acp]. Hexanoyl-[acp] + Malonyl-[acyl-carrier protein] <=> 3-Oxooctanoyl-[acp] + CO2 + Acyl-carrier protein (R04957, EC 2.3.1.179, 2.3.1.41). Catalysed by 3-oxoacyl-[acyl-carrier-protein] synthase I: PXX05_11875, PXX05_11880; 3-oxoacyl-[acyl-carrier-protein] synthase II: fabF, PXX05_12735.
10) 3-Oxooctanoyl-[acp] <=> (3R)-3-Hydroxyoctanoyl-[acyl-carrier protein]. (3R)-3-Hydroxyoctanoyl-[acyl-carrier protein] + NADP+ <=> 3-Oxooctanoyl-[acp] + NADPH + H+ (R04536, EC 1.1.1.100). Catalysed by 3-oxoacyl-[acyl-carrier protein] reductase: fabG.
11) (3R)-3-Hydroxyoctanoyl-[acyl-carrier protein] <=> trans-Oct-2-enoyl-[acp]. (3R)-3-Hydroxyoctanoyl-[acyl-carrier protein] <=> trans-Oct-2-enoyl-[acp] + H2O (R04537, EC 4.2.1.59). Catalysed by 3-hydroxyacyl-[acyl-carrier-protein] dehydratase: fabZ.
12) trans-Oct-2-enoyl-[acp] <=> Octanoyl-[acp]. Octanoyl-[acp] + NAD+ <=> trans-Oct-2-enoyl-[acp] + NADH + H+ (R04958, EC 1.3.1.9). Catalysed by enoyl-[acyl-carrier protein] reductase I: fabI, PXX05_10355. Alternatively: Octanoyl-[acp] + NADP+ <=> trans-Oct-2-enoyl-[acp] + NADPH + H+ (R04959, EC 1.3.1.10). Catalysed by enoyl-[acyl-carrier protein] reductase I: fabI, PXX05_10355.
13) Octanoyl-[acp] + Malonyl-[acyl-carrier protein] => 3-Oxodecanoyl-[acp]. Octanoyl-[acp] + Malonyl-[acyl-carrier protein] <=> 3-Oxodecanoyl-[acp] + CO2 + Acyl-carrier protein (R04960, EC 2.3.1.179, 2.3.1.41). Catalysed by 3-oxoacyl-[acyl-carrier-protein] synthase I: PXX05_11875, PXX05_11880; 3-oxoacyl-[acyl-carrier-protein] synthase II: fabF, PXX05_12735.
14) 3-Oxodecanoyl-[acp] <=> (3R)-3-Hydroxydecanoyl-[acyl-carrier protein]. (3R)-3-Hydroxydecanoyl-[acyl-carrier protein] + NADP+ <=> 3-Oxodecanoyl-[acp] + NADPH (R04534, EC 1.1.1.100). Catalysed by 3-oxoacyl-[acyl-carrier protein] reductase: fabG.
15) (3R)-3-Hydroxydecanoyl-[acyl-carrier protein] <=> trans-Dec-2-enoyl-[acp]. (3R)-3-Hydroxydecanoyl-[acyl-carrier protein] <=> trans-Dec-2-enoyl-[acp] + H2O (R04535, EC 4.2.1.59). Catalysed by 3-hydroxyacyl-[acyl-carrier-protein] dehydratase: fabZ.
16) trans-Dec-2-enoyl-[acp] <=> Decanoyl-[acp]. Decanoyl-[acp] + NAD+ <=> trans-Dec-2-enoyl-[acp] + NADH + H+ (R04961, EC 1.3.1.9). Catalysed by enoyl-[acyl-carrier protein] reductase I: fabI, PXX05_10355. Alternatively: Decanoyl-[acp] + NADP+ <=> trans-Dec-2-enoyl-[acp] + NADPH + H+ (R04962, EC 1.3.1.10). Catalysed by enoyl-[acyl-carrier protein] reductase I: fabI, PXX05_10355.
17) Decanoyl-[acp] + Malonyl-[acyl-carrier protein] => 3-Oxododecanoyl-[acp]. Decanoyl-[acp] + Malonyl-[acyl-carrier protein] <=> 3-Oxododecanoyl-[acp] + CO2 + Acyl-carrier protein (R04963, EC 2.3.1.179, 2.3.1.41). Catalysed by 3-oxoacyl-[acyl-carrier-protein] synthase I: PXX05_11875, PXX05_11880; 3-oxoacyl-[acyl-carrier-protein] synthase II: fabF, PXX05_12735.
18) 3-Oxododecanoyl-[acp] <=> (3R)-3-Hydroxydodecanoyl-[acyl-carrier protein]. (3R)-3-Hydroxydodecanoyl-[acyl-carrier protein] + NADP+ <=> 3-Oxododecanoyl-[acp] + NADPH + H+ (R04964, EC 1.1.1.100). Catalysed by 3-oxoacyl-[acyl-carrier protein] reductase: fabG.
19) (3R)-3-Hydroxydodecanoyl-[acyl-carrier protein] <=> trans-Dodec-2-enoyl-[acp]. (3R)-3-Hydroxydodecanoyl-[acyl-carrier protein] <=> trans-Dodec-2-enoyl-[acp] + H2O (R04965, EC 4.2.1.59). Catalysed by 3-hydroxyacyl-[acyl-carrier-protein] dehydratase: fabZ.
20) trans-Dodec-2-enoyl-[acp] <=> Dodecanoyl-[acyl-carrier protein]. Dodecanoyl-[acyl-carrier protein] + NAD+ <=> trans-Dodec-2-enoyl-[acp] + NADH + H+ (R04724, EC 1.3.1.9). Catalysed by enoyl-[acyl-carrier protein] reductase I: fabI, PXX05_10355. Alternatively: Dodecanoyl-[acyl-carrier protein] + NADP+ <=> trans-Dodec-2-enoyl-[acp] + NADPH + H+ (R04725, EC 1.3.1.10). Catalysed by enoyl-[acyl-carrier protein] reductase I: fabI, PXX05_10355.
21) Dodecanoyl-[acyl-carrier protein] + Malonyl-[acyl-carrier protein] => 3-Oxotetradecanoyl-[acp]. Dodecanoyl-[acyl-carrier protein] + Malonyl-[acyl-carrier protein] <=> 3-Oxotetradecanoyl-[acp] + CO2 + Acyl-carrier protein (R04726, EC 2.3.1.179, 2.3.1.41). Catalysed by 3-oxoacyl-[acyl-carrier-protein] synthase I: PXX05_11875, PXX05_11880; 3-oxoacyl-[acyl-carrier-protein] synthase II: fabF, PXX05_12735.
22) 3-Oxotetradecanoyl-[acp] <=> (3R)-3-Hydroxytetradecanoyl-[acyl-carrier protein]. (3R)-3-Hydroxytetradecanoyl-[acyl-carrier protein] + NADP+ <=> 3-Oxotetradecanoyl-[acp] + NADPH + H+ (R04566, EC 1.1.1.100). Catalysed by 3-oxoacyl-[acyl-carrier protein] reductase: fabG.
23) (3R)-3-Hydroxytetradecanoyl-[acyl-carrier protein] <=> trans-Tetradec-2-enoyl-[acp]. (3R)-3-Hydroxytetradecanoyl-[acyl-carrier protein] <=> trans-Tetradec-2-enoyl-[acp] + H2O (R04568, EC 4.2.1.59). Catalysed by 3-hydroxyacyl-[acyl-carrier-protein] dehydratase: fabZ.
24) trans-Tetradec-2-enoyl-[acp] <=> Tetradecanoyl-[acp]. Tetradecanoyl-[acp] + NAD+ <=> trans-Tetradec-2-enoyl-[acp] + NADH + H+ (R04966, EC 1.3.1.9). Catalysed by enoyl-[acyl-carrier protein] reductase I: fabI, PXX05_10355. Alternatively: Tetradecanoyl-[acp] + NADP+ <=> trans-Tetradec-2-enoyl-[acp] + NADPH + H+ (R04967, EC 1.3.1.10). Catalysed by enoyl-[acyl-carrier protein] reductase I: fabI, PXX05_10355.
25) Tetradecanoyl-[acp] + Malonyl-[acyl-carrier protein] => 3-Oxohexadecanoyl-[acp]. Tetradecanoyl-[acp] + Malonyl-[acyl-carrier protein] <=> 3-Oxohexadecanoyl-[acp] + CO2 + Acyl-carrier protein (R04968, EC 2.3.1.179, 2.3.1.41). Catalysed by 3-oxoacyl-[acyl-carrier-protein] synthase I: PXX05_11875, PXX05_11880; 3-oxoacyl-[acyl-carrier-protein] synthase II: fabF, PXX05_12735.
26) 3-Oxohexadecanoyl-[acp] <=> (3R)-3-Hydroxypalmitoyl-[acyl-carrier protein]. (3R)-3-Hydroxypalmitoyl-[acyl-carrier protein] + NADP+ <=> 3-Oxohexadecanoyl-[acp] + NADPH + H+ (R04543, EC 1.1.1.100). Catalysed by 3-oxoacyl-[acyl-carrier protein] reductase: fabG.
27) (3R)-3-Hydroxypalmitoyl-[acyl-carrier protein] <=> trans-Hexadec-2-enoyl-[acp]. (3R)-3-Hydroxypalmitoyl-[acyl-carrier protein] <=> trans-Hexadec-2-enoyl-[acp] + H2O (R04544, EC 4.2.1.59). Catalysed by 3-hydroxyacyl-[acyl-carrier-protein] dehydratase: fabZ.
28) trans-Hexadec-2-enoyl-[acp] <=> Hexadecanoyl-[acp]. Hexadecanoyl-[acp] + NAD+ <=> trans-Hexadec-2-enoyl-[acp] + NADH + H+ (R04969, EC 1.3.1.9). Catalysed by enoyl-[acyl-carrier protein] reductase I: fabI, PXX05_10355. Alternatively: Hexadecanoyl-[acp] + NADP+ <=> trans-Hexadec-2-enoyl-[acp] + NADPH + H+ (R04970, EC 1.3.1.10). Catalysed by enoyl-[acyl-carrier protein] reductase I: fabI, PXX05_10355.

Reaction sequence 2 (genes listed for only part of it)
1) Acetyl-CoA <=> Malonyl-CoA. ATP + Acetyl-CoA + HCO3- <=> ADP + Orthophosphate + Malonyl-CoA (R00742, EC 6.4.1.2). Catalysed by acetyl-CoA carboxylase, biotin carboxylase subunit: accC (PXX05_01135); acetyl-CoA carboxylase carboxyl transferase subunit alpha: PXX05_07970; acetyl-CoA carboxylase carboxyl transferase subunit beta: accD (PXX05_05040); acetyl-CoA carboxylase biotin carboxyl carrier protein: accB (PXX05_01140).
2) Malonyl-CoA => Malonyl-[acyl-carrier protein]. Malonyl-CoA + Acyl-carrier protein <=> CoA + Malonyl-[acyl-carrier protein] (R01626, EC 2.3.1.39). Catalysed by [acyl-carrier-protein] S-malonyltransferase: fabD (PXX05_05355).
3) From the substrate of step 1: Acetyl-CoA => Acetyl-[acyl-carrier protein]. Reaction R01624.
4) Acetyl-[acyl-carrier protein] + Malonyl-[acyl-carrier protein] => Acetoacetyl-[acp]. Reaction R04355 (PXX05_11875, PXX05_11880, fabF, PXX05_12735), as in step 1 of reaction sequence 1.
  Alternative to steps 3-4: Acetyl-CoA + Malonyl-[acyl-carrier protein] => Acetoacetyl-[acp]. Acetyl-CoA + Malonyl-[acyl-carrier protein] <=> Acetoacetyl-[acp] + CoA + CO2 (R10707, EC 2.3.1.180). Catalysed by 3-oxoacyl-[acyl-carrier-protein] synthase III: PXX05_00140, PXX05_00145, PXX05_05350.

Further reactions
  Hexadecanoic acid => Palmitoyl-CoA. ATP + Hexadecanoic acid + CoA <=> AMP + Palmitoyl-CoA + Diphosphate (R01280, EC 6.2.1.3). Catalysed by long-chain-fatty-acid---CoA ligase: PXX05_03575, PXX05_06265.
  Acyl-[acyl-carrier protein] + Malonyl-[acyl-carrier protein] => 3-Oxoacyl-[acyl-carrier protein]. Acyl-[acyl-carrier protein] + Malonyl-[acyl-carrier protein] <=> 3-Oxoacyl-[acyl-carrier protein] + CO2 + Acyl-carrier protein (R02768, EC 2.3.1.179, 2.3.1.41). Catalysed by 3-oxoacyl-[acyl-carrier-protein] synthase I: PXX05_11875, PXX05_11880; 3-oxoacyl-[acyl-carrier-protein] synthase II: fabF, PXX05_12735.
  3-Oxoacyl-[acyl-carrier protein] <=> (3R)-3-Hydroxyacyl-[acyl-carrier protein]. (3R)-3-Hydroxyacyl-[acyl-carrier protein] + NADP+ <=> 3-Oxoacyl-[acyl-carrier protein] + NADPH + H+ (R02767, EC 1.1.1.100). Catalysed by 3-oxoacyl-[acyl-carrier protein] reductase: fabG.
  (3R)-3-Hydroxyacyl-[acyl-carrier protein] <=> trans-2,3-Dehydroacyl-[acyl-carrier protein]. (3R)-3-Hydroxyacyl-[acyl-carrier protein] <=> trans-2,3-Dehydroacyl-[acyl-carrier protein] + H2O (R10208, EC 4.2.1.59). Catalysed by 3-hydroxyacyl-[acyl-carrier-protein] dehydratase: fabZ.
  trans-2,3-Dehydroacyl-[acyl-carrier protein] <=> Acyl-[acyl-carrier protein]. Acyl-[acyl-carrier protein] + NAD+ <=> trans-2,3-Dehydroacyl-[acyl-carrier protein] + NADH + H+ (R01403, EC 1.3.1.9). Catalysed by enoyl-[acyl-carrier protein] reductase I: fabI, PXX05_10355.
  trans-2,3-Dehydroacyl-[acyl-carrier protein] <=> Acyl-[acyl-carrier protein]. Acyl-[acyl-carrier protein] + NADP+ <=> trans-2,3-Dehydroacyl-[acyl-carrier protein] + NADPH + H+ (R01404, EC 1.3.1.10). Catalysed by enoyl-[acyl-carrier protein] reductase I: fabI, PXX05_10355.
  Hexadecanoyl-[acp] + Malonyl-[acyl-carrier protein] => 3-Oxostearoyl-[acp]. Hexadecanoyl-[acp] + Malonyl-[acyl-carrier protein] <=> 3-Oxostearoyl-[acp] + Acyl-carrier protein + CO2 (R07762, EC 2.3.1.179, 2.3.1.41). Catalysed by 3-oxoacyl-[acyl-carrier-protein] synthase I: PXX05_11875, PXX05_11880; 3-oxoacyl-[acyl-carrier-protein] synthase II: fabF, PXX05_12735.
  3-Oxostearoyl-[acp] <=> (3R)-3-Hydroxyoctadecanoyl-[acyl-carrier protein]. 3-Oxostearoyl-[acp] + NADPH + H+ <=> (3R)-3-Hydroxyoctadecanoyl-[acyl-carrier protein] + NADP+ (R07763, EC 1.1.1.100). Catalysed by 3-oxoacyl-[acyl-carrier protein] reductase: fabG.
  (3R)-3-Hydroxyoctadecanoyl-[acyl-carrier protein] <=> (2E)-Octadecenoyl-[acp]. (3R)-3-Hydroxyoctadecanoyl-[acyl-carrier protein] <=> (2E)-Octadecenoyl-[acp] + H2O (R07764, EC 2.3.1.-, 4.2.1.-). Catalysed by 3-hydroxyacyl-[acyl-carrier-protein] dehydratase: fabZ.
  (2E)-Octadecenoyl-[acp] <=> Octadecanoyl-[acyl-carrier protein]. (2E)-Octadecenoyl-[acp] + NADH + H+ <=> Octadecanoyl-[acyl-carrier protein] + NAD+ (R07765, EC 1.3.1.9). Catalysed by enoyl-[acyl-carrier protein] reductase I: fabI, PXX05_10355.
  Long-chain fatty acid => Long-chain acyl-CoA. ATP + Long-chain fatty acid + CoA <=> AMP + Diphosphate + Long-chain acyl-CoA (R00390, EC 6.2.1.3). Catalysed by long-chain-fatty-acid---CoA ligase: PXX05_03575, PXX05_06265.

This pathway is Fatty acid biosynthesis - Legionella cardiaca.
KEGG pathway lcad00061
Class: Metabolism > Lipid metabolism

Modules complete in this genome
  beta-Oxidation, acyl-CoA synthesis (M00086)
  Fatty acid biosynthesis, initiation (M00082)
  Fatty acid biosynthesis, elongation (M00083)
